Molybdopterin biosynthesis in Actinoplanes philippinensis

Class: Cofactor biosynthesis. Proteins placed by automatic annotation (unreviewed entries).

Member: molybdopterin molybdotransferase (EC 2.10.1.1). Genes: SAMN05421541_104388 (A0A1I2EDT4), SAMN05421541_112351 (A0A1I2JN18), SAMN05421541_12258 (A0A1I2LJY1)
  adenylyl-molybdopterin + molybdate = Mo-molybdopterin + AMP + H(+) [RHEA:35047]
Member: GTP 3',8-cyclase (EC 4.1.99.22). Genes: moaA (SAMN05421541_12246, A0A1I2LJG2)
  GTP + AH2 + S-adenosyl-L-methionine = (8S)-3',8-cyclo-7,8-dihydroguanosine 5'-triphosphate + 5'-deoxyadenosine + L-methionine + A + H(+) [RHEA:49576]
Member: cyclic pyranopterin monophosphate synthase (EC 4.6.1.17). Genes: SAMN05421541_12260 (A0A1I2LQV8)
  (8S)-3',8-cyclo-7,8-dihydroguanosine 5'-triphosphate = cyclic pyranopterin phosphate + diphosphate [RHEA:49580]
